Organism: Miscanthus sinensis
Source: MsinensisCyc enzyme list, placed on PMN pathways by enzyme name (computationally predicted pathway/genome database)

Reaction steps:
1. a jasmonate + dioxygen + NADPH + H+ => tuberonic acid + NADP+ + H2O (EC 1.14.13.dl)
   no enzyme is linked to this step in the database
2. tuberonic acid + 3'-phosphoadenylyl-sulfate => adenosine 3',5'-bisphosphate + a 12-hydroxyjasmonate sulfate + H+ (EC 2.8.2)
   enzyme: 12-hydroxyjasmonate sulfotransferase, encoded by Misin06G043300, Misin06G390800, Misin05G183000, Misin01G125600, Misin06G172700, Misin06G403300

Genes (6): Misin06G043300, Misin06G390800, Misin05G183000, Misin01G125600, Misin06G172700, Misin06G403300

This is the pathway hydroxyjasmonate sulfate biosynthesis

Identifier: PWY-6235
Synonyms: OHJA sulfate biosynthesis; hydroxyjasmonic acid sulfate biosynthesis
Pathway class: Jasmonate Biosynthesis
Linked pathways: a jasmonate -> jasmonic acid biosynthesis; (-)-jasmonate -> jasmonic acid biosynthesis
Evidence in the reference record: experimental
References: PMID 12637544

Summary (from the reference record of this pathway):
Jasmonates are an important class of compounds, related to jasmonic acid, found in many, if not all, plant species. These compounds may participate in a number of biological processes including resistance to herbivores and some pathogens, senescence, reproductive development, and protection against ozone (reviewed in [PMID 19025383, 16807821, 17513307]). Many different jasmonate precursors and jasmonate derivatives, including trans-12-hydroxyjasmonate (12-OHJA) and a 12-hydroxyjasmonate sulfate (12-OHJA sulfate) have been identified throughout the plant kingdom [PMID 17995915]. No biological activity has been attributed to the sulfated 12-OHJA derivative. Unlike the active compound, methyl JA, a 12-hydroxyjasmonate sulfate does not inhibit germination or root elongation in tomato seedlings [PMID 17995915]. Moreover, this is not likely to be a hydrolyzable storage form of hydroxyjasmonate because the Arabidopsis genome is not predicted to encode sulfatases [PMID 12637544]. The biological relevance of 12-OHJA is more ambiguous. trans-12-hydroxyjasmonate behaves the same as a 12-hydroxyjasmonate sulfate in root growth and germination assays in tomato, suggesting that it is also biologically inactive in that species [PMID 17995915]. However, 12-OHJA can induce tuber formation in potatoes. 12-OHJA also prompts distinct sets of transcriptional changes when compared to other jasmonates in tomato [PMID 17995915]. Neither of these compounds has been functionally characterized in Arabidopsis thaliana. Two enzymes are required for this biological pathway. To date, no hydroxylase capable of catalyzing the formation of trans-12-hydroxyjasmonate or an 11-hydroxyjasmonate have been identified. But, in vitro analyses have led to the indentification of an enzyme, sulfotransferase, capable of acting on both these substrates [PMID 12637544]. As seen with other aspects of the JA biosynthetic pathway, there may be multiple levels of regulation controlling the synthesis of these compounds. For example, transcript levels of the ST2A enzyme are up-regulated by its substrate, trans-12-hydroxyjasmonate indicating a possible feed-forward loop to tightly regulate the level of free 12-OHJA in Arabidopsis thaliana [PMID 12637544].
